Inorganic Ion Transport and Metabolism in Thermomonospora chromogena DSM 43794
Subsystem of EMBL GEMs Thermomonospora chromogena DSM 43794, a genome-scale metabolic model of Thermomonospora chromogena DSM 43794. It holds 29 reactions and 19 genes.
The model file names no subsystems; reactions are grouped by the subsystem or pathway that their identifiers have in BiGG, VMH, KEGG or MetaCyc, so a group may be only a fragment of its pathway.

1. Copper (Cu+2) ABC transporter (periplasm) (CU2abcpp), EC 3.6.3.4
   ATP [cytosol] + Cu2+ [cytosol] + H2O [cytosol] → ADP [cytosol] + H+ [cytosol] + Phosphate [cytosol] + Cu2+ [periplasm]
   Genes: WP_093258184.1 or WP_093261216.1

2. Glycosyl transferase (ENTERGLCT1)
   Enterochelin + UDPglucose → H+ + UDP + Enterobactin monoglycosylated  (cytosol)
   Genes: WP_093256805.1 or WP_093262975.1

3. Glycosyl transferase (ENTERGLCT2)
   UDPglucose + Enterobactin monoglycosylated → H+ + UDP + Salmochelin-S4  (cytosol)
   Genes: WP_093256805.1 or WP_093262975.1

4. FMNH2-dependent monooxygenase (FDMO), EC 1.14.14.5
   Reduced FMN + Isethionic acid + O2 → FMN + Glycolaldehyde + H+ + H2O + Sulfite  (cytosol)
   Genes: WP_093261384.1

5. FMNH2-dependent monooxygenase (methanesulfonate) (FDMO2), EC 1.14.14.5
   Reduced FMN + Methanesulfonate + O2 → Formaldehyde + FMN + H+ + H2O + Sulfite  (cytosol)
   Genes: WP_093261384.1

6. FMNH2-dependent monooxygenase (ethanesulfonate) (FDMO3)
   Ethanesulfonate + Reduced FMN + O2 → Acetaldehyde + FMN + H+ + H2O + Sulfite  (cytosol)
   Genes: WP_093261384.1

7. FMNH2-dependent monooxygenase (butanesulfonate) (FDMO4), EC 1.14.14.5
   Butanesulfonate + Reduced FMN + O2 → Butanal + FMN + H+ + H2O + Sulfite  (cytosol)
   Genes: WP_093261384.1

8. FMNH2-dependent monooxygenase (sulfoacetate) (FDMO6)
   Reduced FMN + O2 + Sulfoacetate → FMN + Glyoxylate + H+ + H2O + Sulfite  (cytosol)
   Genes: WP_093261384.1

9. Enterochelin transport (secretion periplasm) (FEENTERtex)
   Enterochelin [periplasm] + H+ [periplasm] → H+ [cytosol] + Enterochelin [extracellular space]

10. Ferroxidase (FEROpp), EC 1.16.3.1
   4 Fe2+ + 4 H+ + O2 → 4 Fe3+ + 2 H2O  (periplasm)
   Genes: WP_093263542.1

11. Manganese Mn2 transport via ABC system periplasm (MNabc_1), EC 3.6.3.35
   ATP [cytosol] + H2O [cytosol] + Mn2+ [periplasm] → ADP [cytosol] + H+ [cytosol] + Mn2+ [cytosol] + Phosphate [cytosol]
   Genes: WP_093262843.1 and WP_093264024.1 and WP_093264027.1

12. Sodium proton antiporter (H:NA is 2) (periplasm) (NAt3_2pp)
   Sodium [cytosol] + 2 H+ [periplasm] → 2 H+ [cytosol] + Sodium [periplasm]
   Genes: WP_093261205.1

13. Sodium transport out via proton antiport (cytoplasm to periplasm) (NAt3pp)
   Sodium [cytosol] + H+ [periplasm] → H+ [cytosol] + Sodium [periplasm]
   Genes: WP_093257920.1 or WP_093261793.1

14. Ammonia reversible transport (periplasm) (NH4tpp)
   Ammonium [periplasm] ⇌ Ammonium [cytosol]
   Genes: WP_093259463.1 (can also be spontaneous)

15. O2 transport via diffusion (periplasm) (O2tpp)
   O2 [periplasm] ⇌ O2 [cytosol]
   Genes: none (spontaneous)

16. Phosphate reversible transport via symport (periplasm) (PIt2rpp)
   H+ [periplasm] + Phosphate [periplasm] ⇌ H+ [cytosol] + Phosphate [cytosol]
   Genes: WP_093258922.1

17. Salmochelin S4 transport secretion periplasm (SALCHS4tex)
   H+ [periplasm] + Salmochelin-S4 [periplasm] → H+ [cytosol] + Salmochelin-S4 [extracellular space]

18. Cadmium (Cd+2) ABC transporter (periplasm) (CD2abcpp), EC 3.6.3.46
   ATP [cytosol] + Cadmium [cytosol] + H2O [cytosol] → ADP [cytosol] + H+ [cytosol] + Phosphate [cytosol] + Cadmium [periplasm]
   Genes: WP_093261216.1

19. Cadmium (+2) transport in via permease (no H+) (CD2tpp)
   Cadmium [periplasm] → Cadmium [cytosol]

20. Cobalt (Co+2) ABC transporter (periplasm) (COBALT2abcpp)
   ATP [cytosol] + Co2+ [cytosol] + H2O [cytosol] → ADP [cytosol] + H+ [cytosol] + Phosphate [cytosol] + Co2+ [periplasm]
   Genes: WP_093261216.1

21. Cobalt transport in via permease (no H+) (COBALT2tpp)
   Co2+ [periplasm] → Co2+ [cytosol]

22. Potassium transport in via proton symport (periplasm) (Kt2pp)
   H+ [periplasm] + Potassium [periplasm] → H+ [cytosol] + Potassium [cytosol]
   Genes: WP_093262393.1

23. Potassium transport out via proton antiport (periplasm) (Kt3pp)
   Potassium [cytosol] + H+ [periplasm] → H+ [cytosol] + Potassium [periplasm]
   Genes: WP_093261793.1

24. Nickle (Ni+2) ABC transporter (periplasm) (NI2abcpp), EC 3.6.3.24
   ATP [cytosol] + H2O [cytosol] + Nickel [cytosol] → ADP [cytosol] + H+ [cytosol] + Phosphate [cytosol] + Nickel [periplasm]
   Genes: WP_093261216.1

25. Nickel transport via ABC system (uptake, periplasm) (NI2uabcpp), EC 3.6.3.24
   ATP [cytosol] + H2O [cytosol] + Nickel [periplasm] → ADP [cytosol] + H+ [cytosol] + Nickel [cytosol] + Phosphate [cytosol]
   Genes: WP_093258974.1 and WP_093258975.1 and WP_093258976.1

26. Nitrite transport in via proton symport, reversible (periplasm) (NO2t2rpp)
   H+ [periplasm] + Nitrite [periplasm] ⇌ H+ [cytosol] + Nitrite [cytosol]
   Genes: WP_093261695.1

27. Nitrate transport in via nitrite antiport (periplasm) (NO3t7pp)
   Nitrite [cytosol] + Nitrate [periplasm] → Nitrate [cytosol] + Nitrite [periplasm]
   Genes: WP_093261695.1

28. Zinc (Zn+2) ABC transporter, efflux (periplasm) (ZN2abcpp), EC 3.6.3.5
   ATP [cytosol] + H2O [cytosol] + Zinc [cytosol] → ADP [cytosol] + H+ [cytosol] + Phosphate [cytosol] + Zinc [periplasm]
   Genes: WP_093261216.1

29. Zinc (Zn+2) transport via ABC system (periplasm) (ZNabcpp), EC 3.6.3.5
   ATP [cytosol] + H2O [cytosol] + Zinc [periplasm] → ADP [cytosol] + H+ [cytosol] + Phosphate [cytosol] + Zinc [cytosol]
   Genes: WP_093262843.1 and WP_093264024.1 and WP_093264027.1